Glycolysis / Gluconeogenesis in Marinilactibacillus piezotolerans Marseille P2378
Subsystem of EMBL GEMs Marinilactibacillus piezotolerans Marseille P2378, a genome-scale metabolic model of Marinilactibacillus piezotolerans Marseille P2378. It holds 22 reactions and 31 genes.
The model file names no subsystems; reactions are grouped by the subsystem or pathway that their identifiers have in BiGG, VMH, KEGG or MetaCyc, so a group may be only a fragment of its pathway.

reaction | equation | compartment | EC | gene rule | PMID
Alcohol dehydrogenase (ethanol, NADP) | Ethanol + NADP+ <-> Acetaldehyde + H+ + NADPH | cytosol | 1.1.1.1, 1.1.1.184, 1.1.1.2 | WP_080146492.1 | -
Enolase | D-Glycerate 2-phosphate <-> H2O + Phosphoenolpyruvate | cytosol | 4.2.1.11 | WP_080147027.1 | -
Pyruvate kinase | ADP + H+ + Phosphoenolpyruvate -> ATP + Pyruvate | cytosol | 2.7.1.40 | WP_080146308.1 | -
L-lactate dehydrogenase | L-Lactate + NAD+ <-> H+ + NADH + Pyruvate | cytosol | 1.1.1.27 | WP_080147114.1 | -
Pyruvate dehydrogenase | CoA + NAD+ + Pyruvate -> Acetyl-CoA + CO2 + NADH | cytosol | 2.3.1.12 | (WP_080146238.1 and WP_080146239.1 and WP_080146240.1) or (WP_080146237.1 and WP_080146238.1 and WP_080146239.1 and WP_080146240.1) | -
Glycine-cleavage complex | NAD+ + Dihydrolipolprotein -> H+ + NADH + Lipoylprotein | cytosol | 1.8.1.4 | WP_080146240.1 | -
Phosphoglycerate mutase | D-Glycerate 2-phosphate <-> 3-Phospho-D-glycerate | cytosol | 5.4.2.12 | WP_080146006.1 or WP_080147028.1 | -
Phosphoglycerate kinase | 3-Phospho-D-glycerate + ATP <-> 3-Phospho-D-glyceroyl phosphate + ADP | cytosol | 2.7.2.3 | WP_080147030.1 | -
Glyceraldehyde-3-phosphate dehydrogenase | Glyceraldehyde 3-phosphate + NAD+ + Phosphate <-> 3-Phospho-D-glyceroyl phosphate + H+ + NADH | cytosol | 1.2.1.59 | WP_080147031.1 or WP_080147032.1 | -
Fructose 6-phosphate aldolase | D-Fructose 6-phosphate <-> Dihydroxyacetone + Glyceraldehyde 3-phosphate | cytosol | 4.1.2 | WP_080146699.1 | -
Fructose-bisphosphate aldolase | D-Fructose 1,6-bisphosphate <-> Dihydroxyacetone phosphate + Glyceraldehyde 3-phosphate | cytosol | 4.1.2.13 | WP_080145728.1 or WP_080145851.1 | -
Triose-phosphate isomerase | Dihydroxyacetone phosphate <-> Glyceraldehyde 3-phosphate | cytosol | 5.3.1.1 | WP_080147029.1 | -
Fructose-bisphosphatase | D-Fructose 1,6-bisphosphate + H2O -> D-Fructose 6-phosphate + Phosphate | cytosol | 3.1.3.11 | WP_080147170.1 | -
Phosphofructokinase | ATP + D-Fructose 6-phosphate -> ADP + D-Fructose 1,6-bisphosphate + H+ | cytosol | 2.7.1.11 | WP_080146307.1 | -
Glucose-6-phosphate isomerase | D-Glucose 6-phosphate <-> D-Fructose 6-phosphate | cytosol | 5.3.1.9 | WP_080145360.1 | -
Glucose-6-phosphate phosphatase | D-Glucose 6-phosphate + H2O -> D-Glucose + Phosphate | cytosol | 3.1.3.9 | WP_080147229.1 | -
Hexokinase (D-glucose:ATP) | ATP + D-Glucose -> ADP + D-Glucose 6-phosphate + H+ | cytosol | 2.7.1.2 | WP_080145653.1 or WP_080146528.1 or WP_080146635.1 | -
1,4-alpha-glucan branching enzyme (glycogen -> bglycogen) | Glycogen -> Branching glycogen | cytosol | 2.4.1.18 | WP_080145695.1 | -
Glycogen debranching enzyme (bglycogen -> glycogen) | Branching glycogen -> Glycogen | cytosol | 2.4.1.18 | - | -
Glycogen phosphorylase | Glycogen + Phosphate -> D-Glucose 1-phosphate | cytosol | - | WP_080145458.1 or WP_080145695.1 | -
Glucose-1-phosphate adenylyltransferase | ATP + D-Glucose 1-phosphate + H+ -> ADPglucose + Diphosphate | cytosol | 2.7.7.27 | WP_080145460.1 or WP_080145461.1 or WP_080145700.1 | -
Glycogen synthase (ADPGlc) | ADPglucose -> ADP + Glycogen + H+ | cytosol | 2.4.1.21 | WP_080145459.1 or WP_080145534.1 | -

Genes: WP_080146492.1, WP_080147027.1, WP_080146699.1, WP_080145728.1, WP_080145851.1, WP_080147170.1, WP_080147229.1, WP_080147031.1, WP_080147032.1, WP_080146240.1, WP_080145695.1, WP_080145458.1, WP_080145459.1, WP_080145534.1, WP_080145460.1, WP_080145461.1, WP_080145700.1, WP_080145653.1, WP_080146528.1, WP_080146635.1, WP_080147114.1, WP_080146238.1, WP_080146239.1, WP_080146237.1, WP_080146307.1, WP_080145360.1, WP_080147030.1, WP_080146006.1, WP_080147028.1, WP_080146308.1, WP_080147029.1